Organism: Coffea canephora
Source: MapMan bin assignment (PLAZA 5.0)

Genes assigned to this bin (1):
- Cc03_g01420

MapMan bin: Cell cycle organisation > DNA replication > telomere replication > telomere integrity maintenance complex > component TEN1
Identifier: 13.2.5.2.2
Parent bin: Cell cycle organisation > DNA replication > telomere replication > telomere integrity maintenance complex
